Organism: Penicillium ucsense. Proteins placed by automatic annotation (unreviewed entries).

Other members. Genes: PECM_003266 (A0A8J8W869)

Pathway: ergosterol biosynthesis (steroid metabolism) in Penicillium ucsense.
